Menaquinone biosynthesis in Mameliella alba KU6B

Genome GCF_011405015.1 (Alphaproteobacteria); 6 of 12 orthologous groups present.

- MenH, 2-succinyl-6-hydroxy-2,4-cyclohexadiene-1-carboxylate synthase (COG0596; EC 4.2.99.20): KU6B_RS00810 (WP_172428673.1, 295 aa), KU6B_RS01010 (WP_172428702.1, 304 aa), KU6B_RS03180 (WP_172428991.1, 261 aa), KU6B_RS03420 (WP_172429018.1, 294 aa), KU6B_RS03555 (WP_172429030.1, 266 aa), KU6B_RS06530 (WP_172429319.1, 977 aa), KU6B_RS06575 (WP_172429322.1, 272 aa), KU6B_RS06875 (WP_172429352.1, 270 aa), KU6B_RS07860 (WP_172429447.1, 296 aa), KU6B_RS08435 (WP_043144122.1, 246 aa), KU6B_RS08460 (WP_172429512.1, 236 aa), KU6B_RS08700 (WP_172429538.1, 305 aa), KU6B_RS12085 (WP_172429876.1, 285 aa), KU6B_RS13565 (WP_069208366.1, 322 aa), KU6B_RS14970 (WP_172430159.1, 391 aa), KU6B_RS18215 (WP_172430487.1, 233 aa), KU6B_RS18390 (WP_172430505.1, 272 aa), KU6B_RS19470 (WP_172430604.1, 254 aa), KU6B_RS21610 (WP_069208756.1, 276 aa), KU6B_RS21630 (WP_172430806.1, 263 aa), KU6B_RS21635 (WP_172430807.1, 238 aa), KU6B_RS26240 (WP_172431300.1, 325 aa), KU6B_RS27710 (WP_172431658.1, 295 aa), KU6B_RS27765 (WP_252979626.1, 282 aa), KU6B_RS28075 (WP_172431690.1, 253 aa)
  5-enolpyruvoyl-6-hydroxy-2-succinyl-cyclohex-3-ene-1-carboxylate = (1R,6R)-6-hydroxy-2-succinyl-cyclohexa-2,4-diene-1-carboxylate + pyruvate
- MenE/FadK, O-succinylbenzoic acid-CoA ligase (COG0318; EC 6.2.1.26): KU6B_RS03120 (WP_172428985.1, 504 aa), KU6B_RS07545 (WP_172431401.1, 541 aa), KU6B_RS14175 (WP_172430073.1, 472 aa), KU6B_RS16135 (WP_172430287.1, 598 aa), KU6B_RS16525 (WP_172430328.1, 613 aa), KU6B_RS19705 (WP_172430630.1, 503 aa), KU6B_RS21460 (WP_172430789.1, 542 aa), KU6B_RS21665 (WP_172430811.1, 633 aa), KU6B_RS23735 (WP_172431044.1, 395 aa), KU6B_RS27080 (WP_172431581.1, 502 aa), KU6B_RS28090 (WP_069211745.1, 496 aa), KU6B_RS29895 (WP_285891604.1, 44 aa)
  2-succinylbenzoate + ATP + CoA = 2-succinylbenzoyl-CoA + AMP + diphosphate
- MenB, 1,4-dihydroxy-2-naphthoyl-CoA synthase (COG0447; EC 4.1.3.36): KU6B_RS29360 (WP_198548547.1, 48 aa)
  2-succinylbenzoyl-CoA + H(+) = 1,4-dihydroxy-2-naphthoyl-CoA + H2O
- FadM, 1,4-dihydroxy-2-naphthoyl-CoA hydrolase (COG0824; EC 3.1.2.28): KU6B_RS00405 (WP_172428615.1, 179 aa), KU6B_RS04400 (WP_074622385.1, 128 aa), KU6B_RS07555 (WP_088671043.1, 137 aa), KU6B_RS12500 (WP_172429904.1, 469 aa), KU6B_RS16285 (WP_043145426.1, 144 aa), KU6B_RS18360 (WP_172430502.1, 144 aa), KU6B_RS19835 (WP_172430643.1, 172 aa), KU6B_RS21010 (WP_088669550.1, 143 aa)
  1,4-dihydroxy-2-naphthoyl-CoA + H2O = 1,4-dihydroxy-2-naphthoate + CoA + H(+)
- Add, 6-amino-6-deoxyfutalosine deaminase (COG1816; EC 3.5.4.40): KU6B_RS21485 (WP_172431493.1, 335 aa)
  6-amino-6-deoxyfutalosine + H2O + H(+) = futalosine + NH4(+)
- MtnN, Futalosine hydrolase (COG0775; EC 3.2.2.26): KU6B_RS20370 (WP_172430687.1, 494 aa)
  futalosine + H2O = dehypoxanthine futalosine + hypoxanthine
Not found in this genome: MenF (COG1169), MenD (COG1165), MenC (COG1441), MenA (COG1575), MqnA (COG1427), MqnD (COG2107)
